EMBL GEMs Streptomyces vietnamensis GIM4 0001: Glycerolipid metabolism
Organism: Streptomyces vietnamensis GIM4 0001
3 reactions and 8 genes.
The model file names no subsystems; reactions are grouped by the subsystem or pathway that their identifiers have in BiGG, VMH, KEGG or MetaCyc, so a group may be only a fragment of its pathway.

1. Alcohol dehydrogenase  glycerol  NADP, EC 1.1.1.72
   D-Glyceraldehyde + H+ + NADPH -> Glycerol + NADP+  (cytosol)
   Genes: WP_041128404.1 or WP_041129071.1

2. Dihydroxyacetone kinase, EC 2.7.1.29
   ATP + Dihydroxyacetone -> ADP + Dihydroxyacetone phosphate + H+  (cytosol)
   Genes: WP_041128222.1

3. D-Glyceraldehyde dehydrogenase, EC 1.2.1.3
   D-Glyceraldehyde + H2O + NAD+ -> (R)-Glycerate + 2 H+ + NADH  (cytosol)
   Genes: WP_041129868.1 or WP_041130922.1 or WP_041133109.1 or WP_052498968.1 or WP_052499503.1

Genes: WP_041128404.1, WP_041129071.1, WP_041128222.1, WP_041129868.1, WP_041130922.1, WP_041133109.1, WP_052498968.1, WP_052499503.1